AGORA2 Dechlorosoma suillum PS: Tryptophan metabolism
Organism: Dechlorosoma suillum PS
9 reactions and 11 genes.

1. Acetyl Coenzyme A C-Acetyltransferase, EC 2.3.1.9
   2 Acetyl-CoA ⇌ Acetoacetyl-CoA + CoA  (cytosol)
   Genes: (DSUI_RS15880 or DSUI_RS01505 or DSUI_RS01545) or (DSUI_RS01545 or DSUI_RS04705 or DSUI_RS01505 or DSUI_RS15880)

2. anthranilate synthase, EC 4.1.3.27
   chorismate + L-glutamine → anthranilate + L-glutamate + H+ + Pyruvate  (cytosol)
   Genes: DSUI_RS01045 and DSUI_RS00800

3. anthranilate phosphoribosyltransferase, EC 2.4.2.18
   anthranilate + 5-Phospho-alpha-D-ribose 1-diphosphate → Diphosphate + N-(5-Phospho-D-ribosyl)anthranilate  (cytosol)
   Genes: DSUI_RS00795

4. phosphoribosylanthranilate isomerase, EC 5.3.1.24
   N-(5-Phospho-D-ribosyl)anthranilate ⇌ 1-(2-Carboxyphenylamino)-1-deoxy-D-ribulose 5-phosphate  (cytosol)
   Genes: DSUI_RS15650

5. indole-3-glycerol-phosphate synthase, EC 4.1.1.48
   1-(2-Carboxyphenylamino)-1-deoxy-D-ribulose 5-phosphate + H+ → C-(3-Indolyl)-glycerol 3-phosphate + CO2 + H2O  (cytosol)
   Genes: DSUI_RS00790

6. tryptophan synthase (indoleglycerol phosphate), EC 4.2.1.20
   C-(3-Indolyl)-glycerol 3-phosphate + L-serine → Glyceraldehyde 3-phosphate + H2O + L-tryptophan  (cytosol)
   Genes: DSUI_RS15640 and DSUI_RS15645

7. (1S,2R)-1-C-(indol-3-yl)glycerol 3-phosphate, EC 4.2.1.20
   C-(3-Indolyl)-glycerol 3-phosphate ⇌ Glyceraldehyde 3-phosphate + Indole  (cytosol)
   Genes: DSUI_RS15640 and DSUI_RS15645

8. tryptophan synthase (indole), EC 4.2.1.122, 4.2.1.20
   Indole + L-serine → H2O + L-tryptophan  (cytosol)
   Genes: DSUI_RS15645 and DSUI_RS15640

9. anthranilate synthase 2, EC 4.1.3.27
   chorismate + Ammonium → anthranilate + H2O + H+ + Pyruvate  (cytosol)
   Genes: DSUI_RS01045 and DSUI_RS00800

Genes: DSUI_RS15880, DSUI_RS01505, DSUI_RS01545, DSUI_RS04705, DSUI_RS00795, DSUI_RS01045, DSUI_RS00800, DSUI_RS00790, DSUI_RS15650, DSUI_RS15640, DSUI_RS15645